Carbohydrate-active enzymes of one genome, by CAZy family (locus or protein name [GenBank protein]).
Glycoside Hydrolases (GH) in 15 proteins; GlycosylTransferases (GT) in 53 proteins; Carbohydrate Esterases (CE) in 2 proteins; Carbohydrate-Binding Modules (CBM) in 2 proteins

GH3 (1): C1J05_12530 [AXI55212.1]
GH23 (4): C1J05_19120 [AXI56333.1]; C1J05_09385 [AXI56911.1]; C1J05_08695 [AXI56896.1]; C1J05_15300 [AXI57035.1]
GH33 (1): C1J05_12065 [AXI55131.1]
GH102 (1): C1J05_20695 [AXI56603.1]
GH103 (5): C1J05_08580 [AXI54542.1]; C1J05_20920 [AXI57179.1]; C1J05_19400 [AXI57143.1]; C1J05_04625 [AXI53879.1]; C1J05_01950 [AXI53425.1]
GH108 (1): C1J05_09055 [AXI54623.1]
GH186 (1): C1J05_16185 [AXI55831.1]
GHnc (1): C1J05_00545 [AXI56698.1]
GT1 (3): C1J05_01360 [AXI53325.1]; C1J05_07545 [AXI54362.1]; C1J05_01380 [AXI53329.1]
GT2 (12): C1J05_03495 [AXI53694.1]; C1J05_13765 [AXI55432.1]; C1J05_06055 [AXI54110.1]; C1J05_20345 [AXI56544.1]; C1J05_16190 [AXI55832.1]; C1J05_06070 (fragment) [AXI54113.1]; C1J05_07410 [AXI56864.1]; C1J05_10915 (fragment) [AXI54936.1]; C1J05_11475 [AXI56964.1]; C1J05_06060 [AXI54111.1]; C1J05_05755 [AXI54060.1]; C1J05_10920 (fragment) [AXI54937.1]
GT4 (15): C1J05_06595 [AXI54201.1]; C1J05_07405 [AXI54340.1]; C1J05_21090 [AXI56671.1]; C1J05_07400 [AXI54339.1]; C1J05_01370 [AXI53327.1]; C1J05_13440 [AXI55374.1]; C1J05_05980 [AXI54096.1]; C1J05_06045 [AXI54108.1]; C1J05_06100 [AXI54119.1]; C1J05_21080 (fragment) [AXI56669.1]; C1J05_01375 [AXI53328.1]; C1J05_06010 [AXI54102.1]; C1J05_20330 [AXI56541.1]; C1J05_05970 [AXI54094.1]; C1J05_21085 (fragment) [AXI56670.1]
GT8 (1): C1J05_19735 (fragment) [AXI56438.1]
GT11 (1): C1J05_00650 [AXI53208.1]
GT14 (2): C1J05_20320 [AXI56539.1]; C1J05_19410 [AXI56384.1]
GT19 (1): C1J05_09485 (LpxB) [AXI56912.1]
GT25 (1): C1J05_00665 [AXI53210.1]
GT28 (1): C1J05_13670 (MurG) [AXI55416.1]
GT30 (2): C1J05_00400 [AXI53165.1]; C1J05_13435 [AXI55373.1]
GT51 (3): C1J05_19795 [AXI56448.1]; C1J05_19355 [AXI56376.1]; C1J05_12755 [AXI56984.1]
GT70 (1): C1J05_21115 [AXI56676.1]
GT107+GT107 (1): C1J05_14505 [AXI55556.1]
GT119 (2): C1J05_17685 [AXI56084.1]; C1J05_13675 (FtsW) [AXI55417.1]
GTnc (7): C1J05_09290 [AXI54662.1]; C1J05_09310 [AXI54666.1]; C1J05_16710 [AXI57085.1]; C1J05_05990 [AXI54098.1]; C1J05_06000 [AXI54100.1]; C1J05_20325 [AXI56540.1]; C1J05_19740 [AXI56439.1]
CE4 (1): C1J05_00815 [AXI53234.1]
CE11 (1): C1J05_13615 [AXI55406.1]
CBM50 (1): C1J05_08375 [AXI54504.1]
CBM50+CBM50 (1): C1J05_13140 [AXI55316.1]

Name of this entry: Sulfitobacter sp. JL08.